# Propanoate metabolism - Salipiger abyssi
KEGG pathway paby00640
Organism: Salipiger abyssi (Prokaryotes > Bacteria > Alphaproteobacteria > Salipiger)
Genes are placed on KEGG's reference pathway by orthology. The organism may not use every step.
Class: Metabolism > Carbohydrate metabolism

## Propanoyl-CoA metabolism, propanoyl-CoA => succinyl-CoA (module M00741, complete in this genome)
1) Propanoyl-CoA => (S)-Methylmalonyl-CoA. ATP + Propanoyl-CoA + HCO3- <=> ADP + Orthophosphate + (S)-Methylmalonyl-CoA (R01859, EC 6.4.1.3). Catalysed by propionyl-CoA carboxylase alpha subunit: Ga0080574_TMP1342; propionyl-CoA carboxylase beta subunit: Ga0080574_TMP1348.
2) (S)-Methylmalonyl-CoA <=> (R)-Methylmalonyl-CoA. (R)-Methylmalonyl-CoA <=> (S)-Methylmalonyl-CoA (R02765, EC 5.1.99.1). Catalysed by methylmalonyl-CoA/ethylmalonyl-CoA epimerase: methylmalonyl-CoA epimerase (Ga0080574_TMP2079).
3) (R)-Methylmalonyl-CoA <=> Succinyl-CoA (R00833, EC 5.4.99.2). Catalysed by methylmalonyl-CoA mutase: Ga0080574_TMP1339.

## Further reactions
* Propenoyl-CoA <=> 3-Hydroxypropionyl-CoA. 3-Hydroxypropionyl-CoA <=> Propenoyl-CoA + H2O (R03045, EC 4.2.1.17). Catalysed by 3-hydroxyacyl-CoA dehydrogenase / enoyl-CoA hydratase / 3-hydroxybutyryl-CoA epimerase: Ga0080574_TMP3734.
* 3-Oxopropanoate => Acetyl-CoA. 3-Oxopropanoate + CoA + NAD+ <=> Acetyl-CoA + CO2 + NADH + H+ (R00705, EC 1.2.1.18, 1.2.1.27). Catalysed by malonate-semialdehyde dehydrogenase (acetylating) / methylmalonate-semialdehyde dehydrogenase: Ga0080574_TMP4072.
* 3-Oxopropanoate => Acetyl-CoA. 3-Oxopropanoate + CoA + NADP+ <=> Acetyl-CoA + CO2 + NADPH + H+ (R00706, EC 1.2.1.18). Catalysed by malonate-semialdehyde dehydrogenase (acetylating) / methylmalonate-semialdehyde dehydrogenase: Ga0080574_TMP4072.
* 2-Methylcitrate => (Z)-But-2-ene-1,2,3-tricarboxylate. 2-Methylcitrate <=> (Z)-But-2-ene-1,2,3-tricarboxylate + H2O (R04424, EC 4.2.1.79). Catalysed by 2-methylcitrate dehydratase: Ga0080574_TMP4997.
* (Z)-But-2-ene-1,2,3-tricarboxylate <=> (2S,3R)-3-Hydroxybutane-1,2,3-tricarboxylate. (2S,3R)-3-Hydroxybutane-1,2,3-tricarboxylate <=> (Z)-But-2-ene-1,2,3-tricarboxylate + H2O (R04425, EC 4.2.1.99). Catalysed by aconitate hydratase A / 2-methylisocitrate dehydratase: Ga0080574_TMP4626.
* Propanoyl-CoA <=> Propionyladenylate. Propionyladenylate + CoA <=> AMP + Propanoyl-CoA (R00926, EC 6.2.1.1, 6.2.1.17). Catalysed by acetyl-CoA synthetase: Ga0080574_TMP3658, Ga0080574_TMP4579, Ga0080574_TMP953; propionyl-CoA synthetase: Ga0080574_TMP1254.
* Propionyladenylate <=> Propanoate. ATP + Propanoate <=> Diphosphate + Propionyladenylate (R01354, EC 6.2.1.1, 6.2.1.17). Catalysed by acetyl-CoA synthetase: Ga0080574_TMP3658, Ga0080574_TMP4579, Ga0080574_TMP953; propionyl-CoA synthetase: Ga0080574_TMP1254.
* Thiamin diphosphate + 2-Oxobutanoate => 2-(alpha-Hydroxypropyl)thiamine diphosphate. 2-Oxobutanoate + Thiamin diphosphate <=> 2-(alpha-Hydroxypropyl)thiamine diphosphate + CO2 (R10996, EC 1.2.4.4). Catalysed by 2-oxoisovalerate dehydrogenase E1 component subunit alpha: Ga0080574_TMP830; 2-oxoisovalerate dehydrogenase E1 component subunit beta: Ga0080574_TMP829; 2-oxoisovalerate dehydrogenase E1 component: Ga0080574_TMP141.
* 2-(alpha-Hydroxypropyl)thiamine diphosphate + Enzyme N6-(lipoyl)lysine <=> Enzyme N6-(S-propyldihydrolipoyl)lysine + Thiamin diphosphate (R10997, EC 1.2.4.4). Catalysed by 2-oxoisovalerate dehydrogenase E1 component subunit alpha: Ga0080574_TMP830; 2-oxoisovalerate dehydrogenase E1 component subunit beta: Ga0080574_TMP829; 2-oxoisovalerate dehydrogenase E1 component: Ga0080574_TMP141.
* Enzyme N6-(S-propyldihydrolipoyl)lysine => Enzyme N6-(dihydrolipoyl)lysine + Propanoyl-CoA. Propanoyl-CoA + Enzyme N6-(dihydrolipoyl)lysine <=> CoA + Enzyme N6-(S-propyldihydrolipoyl)lysine (R10998, EC 2.3.1.168). Catalysed by 2-oxoisovalerate dehydrogenase E2 component (dihydrolipoyl transacylase): Ga0080574_TMP827.
* Enzyme N6-(dihydrolipoyl)lysine => Enzyme N6-(lipoyl)lysine. Enzyme N6-(dihydrolipoyl)lysine + NAD+ <=> Enzyme N6-(lipoyl)lysine + NADH + H+ (R07618, EC 1.8.1.4). Catalysed by dihydrolipoyl dehydrogenase: Ga0080574_TMP1013, Ga0080574_TMP2413, Ga0080574_TMP3129, Ga0080574_TMP826.
* Propanoate <=> Propanoyl phosphate. ATP + Propanoate <=> ADP + Propanoyl phosphate (R01353, EC 2.7.2.1). Catalysed by acetate kinase: Ga0080574_TMP3545.
* Propenoyl-CoA => Propanoyl-CoA. Propanoyl-CoA + NADP+ <=> Propenoyl-CoA + NADPH + H+ (R00919, EC 1.3.1.-). Catalysed by acrylyl-CoA reductase (NADPH): Ga0080574_TMP4124.
* beta-Alanine <=> 3-Oxopropanoate. beta-Alanine + 2-Oxoglutarate <=> 3-Oxopropanoate + L-Glutamate (R00908, EC 2.6.1.19). Catalysed by 4-aminobutyrate aminotransferase: Ga0080574_TMP440.
* Acetyl-CoA => Malonyl-CoA. ATP + Acetyl-CoA + HCO3- <=> ADP + Orthophosphate + Malonyl-CoA (R00742, EC 6.4.1.2). Catalysed by acetyl-CoA carboxylase, biotin carboxylase subunit: biotin carboxylase (Ga0080574_TMP956); acetyl-CoA carboxylase carboxyl transferase subunit alpha: Ga0080574_TMP2634; acetyl-CoA carboxylase carboxyl transferase subunit beta: Ga0080574_TMP2037; acetyl-CoA carboxylase biotin carboxyl carrier protein: Ga0080574_TMP955.
* Malonyl-CoA => Acetyl-CoA. Malonyl-CoA <=> Acetyl-CoA + CO2 (R00233, EC 4.1.1.9). Catalysed by malonyl-CoA decarboxylase: Ga0080574_TMP3434.
* (S)-Methylmalonate semialdehyde => Propanoyl-CoA. (S)-Methylmalonate semialdehyde + CoA + NAD+ <=> Propanoyl-CoA + CO2 + NADH + H+ (R00935, EC 1.2.1.27). Catalysed by malonate-semialdehyde dehydrogenase (acetylating) / methylmalonate-semialdehyde dehydrogenase: Ga0080574_TMP4072.
* Succinate <=> Succinyl-CoA. ATP + Succinate + CoA <=> ADP + Orthophosphate + Succinyl-CoA (R00405, EC 6.2.1.5). Catalysed by succinyl-CoA synthetase alpha subunit: Ga0080574_TMP3136; succinyl-CoA synthetase beta subunit: Ga0080574_TMP3138.
* 2-Hydroxybutanoic acid <=> 2-Oxobutanoate. 2-Hydroxybutanoic acid + NAD+ <=> 2-Oxobutanoate + NADH + H+ (R01000, EC 1.1.1.27). Catalysed by L-lactate dehydrogenase: Ga0080574_TMP3232.

## Modules complete in this genome
* Propanoyl-CoA metabolism, propanoyl-CoA => succinyl-CoA (M00741)
